Fatty acid biosynthesis in Lactobacillus fermentum F 6
Subsystem of AGORA2 Lactobacillus fermentum F 6, a genome-scale metabolic model of Lactobacillus fermentum F 6, version 2.01. It holds 3 reactions and 1 gene.
Reactions are grouped by the subsystem they have in other AGORA2 strains.

1. 3-Hydroxy-OPC4-CoA :NAD+ Oxidoreductase
   3-Hydroxy-OPC4-CoA + NAD+ <=> 3-Oxo-OPC4-CoA + H+ + NADH  (cytoplasm)
   Genes: LBFF_RS05525

2. 3-Hydroxy-OPC6-CoA:NAD+ Oxidoreductase
   3-Hydroxy-OPC6-CoA + NAD+ <=> 3-Oxo-OPC6-CoA + H+ + NADH  (cytoplasm)
   Genes: LBFF_RS05525

3. 3-Hydroxy-OPC8-CoA:NAD+ Oxidoreductase
   3-Hydroxy-OPC8-CoA + NAD+ <=> 3-Oxo-OPC8-CoA + H+ + NADH  (cytoplasm)
   Genes: LBFF_RS05525